Arginine and proline metabolism in Lactobacillus heilongjiangensis DSM 28069
Subsystem of EMBL GEMs Lactobacillus heilongjiangensis DSM 28069, a genome-scale metabolic model of Lactobacillus heilongjiangensis DSM 28069. It holds 18 reactions and 15 genes.
The model file names no subsystems; reactions are grouped by the subsystem or pathway that their identifiers have in BiGG, VMH, KEGG or MetaCyc, so a group may be only a fragment of its pathway.

1. 4-aminobutyrate transaminase, EC 2.6.1.19
   4-Aminobutanoate + 2-Oxoglutarate => L-Glutamate + Succinic semialdehyde  (cytosol)
   Genes: WP_041501246.1

2. N-acetylglutamate synthase, EC 2.3.1.1
   Acetyl-CoA + L-Glutamate => N-Acetyl-L-glutamate + Coenzyme A + H+  (cytosol)
   Genes: WP_048699170.1

3. Acetylglutamate kinase, EC 2.7.2.8
   N-Acetyl-L-glutamate + ATP => N-Acetyl-L-glutamyl 5-phosphate + ADP  (cytosol)
   Genes: WP_041499187.1

4. N-acetyl-g-glutamyl-phosphate reductase, EC 1.2.1.38
   N-Acetyl-L-glutamate 5-semialdehyde + Nicotinamide adenine dinucleotide phosphate + Phosphate <=> N-Acetyl-L-glutamyl 5-phosphate + H+ + Nicotinamide adenine dinucleotide phosphate - reduced  (cytosol)
   Genes: WP_041499186.1

5. Acetylornithine transaminase, EC 2.6.1.11
   N2-Acetyl-L-ornithine + 2-Oxoglutarate <=> N-Acetyl-L-glutamate 5-semialdehyde + L-Glutamate  (cytosol)
   Genes: WP_041499188.1

6. N-acetylornithine deacetylase
   N-Acetyl-L-glutamate 5-semialdehyde + H2O => Acetate + L-Glutamate 5-semialdehyde  (cytosol)

7. L-glutamate 5-semialdehyde dehydratase (spontaneous)
   L-Glutamate 5-semialdehyde => 1-Pyrroline-5-carboxylate + H+ + H2O  (cytosol)
   Genes: none (spontaneous)

8. Pyrroline-5-carboxylate reductase, EC 1.5.1.2
   1-Pyrroline-5-carboxylate + 2 H+ + Nicotinamide adenine dinucleotide phosphate - reduced => Nicotinamide adenine dinucleotide phosphate + L-Proline  (cytosol)
   Genes: WP_041498993.1

9. Pyrroline-5-carboxylate reductase(nadh), EC 1.5.99.8
   1-Pyrroline-5-carboxylate + 2 H+ + Nicotinamide adenine dinucleotide - reduced => Nicotinamide adenine dinucleotide + L-Proline  (cytosol)
   Genes: WP_041498993.1

10. Glutamate 5-kinase, EC 2.7.2.11
   ATP + L-Glutamate => ADP + L-Glutamate 5-phosphate  (cytosol)
   Genes: WP_041501234.1

11. Glutamate-5-semialdehyde dehydrogenase, EC 1.2.1.41
   L-Glutamate 5-phosphate + H+ + Nicotinamide adenine dinucleotide phosphate - reduced => L-Glutamate 5-semialdehyde + Nicotinamide adenine dinucleotide phosphate + Phosphate  (cytosol)
   Genes: WP_041501233.1

12. Succinate-semialdehyde dehydrogenase (NAD), EC 1.2.1.24
   H2O + Nicotinamide adenine dinucleotide + Succinic semialdehyde => 2 H+ + Nicotinamide adenine dinucleotide - reduced + Succinate  (cytosol)
   Genes: WP_041499066.1

13. Succinate-semialdehyde dehydrogenase (NADP), EC 1.2.1.79
   H2O + Nicotinamide adenine dinucleotide phosphate + Succinic semialdehyde => 2 H+ + Nicotinamide adenine dinucleotide phosphate - reduced + Succinate  (cytosol)
   Genes: WP_041499066.1

14. Carbamoyl-phosphate synthase (glutamine-hydrolysing), EC 6.3.5.5
   2 ATP + L-Glutamine + H2O + Bicarbonate => 2 ADP + Carbamoyl phosphate + L-Glutamate + 2 H+ + Phosphate  (cytosol)
   Genes: WP_041500290.1 and WP_041500292.1

15. Ornithine carbamoyltransferase, EC 2.1.3.3
   Carbamoyl phosphate + Ornithine <=> L-Citrulline + H+ + Phosphate  (cytosol)
   Genes: WP_041501412.1

16. Argininosuccinate synthase, EC 6.3.4.5
   L-Aspartate + ATP + L-Citrulline => AMP + N(omega)-(L-Arginino)succinate + H+ + Diphosphate  (cytosol)
   Genes: WP_041501133.1

17. Argininosuccinate lyase, EC 4.3.2.1
   N(omega)-(L-Arginino)succinate <=> L-Arginine + Fumarate  (cytosol)
   Genes: WP_041501134.1

18. Ornithine Decarboxylase, EC 4.1.1.17
   H+ + Ornithine => CO2 + Putrescine  (cytosol)
   Genes: WP_041501004.1